Carotenoid biosynthesis - Streptantibioticus cattleyicolor NRRL 8057 = DSM 46488
KEGG pathway sct00906
Organism: Streptantibioticus cattleyicolor NRRL 8057 = DSM 46488 (Prokaryotes > Bacteria > Actinomycetota > Streptantibioticus)
Projected from a reference pathway through KEGG orthologs, so not all of it need apply to this organism.
Class: Metabolism > Metabolism of terpenoids and polyketides

[Lycopene biosynthesis, geranylgeranyl-PP => lycopene (module M00097, complete in this genome)]
1) Geranylgeranyl diphosphate => Prephytoene diphosphate. 2 Geranylgeranyl diphosphate <=> Diphosphate + Prephytoene diphosphate (R02065, EC 2.5.1.32). Catalysed by 15-cis-phytoene synthase: crtB (SCAT_4940), sio (SCAT_5054), crtB (SCAT_p0249), SCAT_p0595, SCAT_p0891.
2) Prephytoene diphosphate => 15-cis-Phytoene. Prephytoene diphosphate <=> Diphosphate + 15-cis-Phytoene (R04218, EC 2.5.1.32). Catalysed by 15-cis-phytoene synthase: crtB, sio, SCAT_p0595, SCAT_p0891.
3) 15-cis-Phytoene => 15,9'-dicis-Phytofluene. Reaction R09653. No gene is listed for this step.
4) 15,9'-dicis-Phytofluene => 9,15,9'-tricis-zeta-Carotene. Reaction R09654. No gene is listed for this step.
5) 9,15,9'-tricis-zeta-Carotene => 9,9'-dicis-zeta-Carotene. Reaction R09655. No gene is listed for this step.
6) 9,9'-dicis-zeta-Carotene => 7,9,9'-tricis-Neurosporene. Reaction R09656. No gene is listed for this step.
7) 7,9,9'-tricis-Neurosporene => 7,9,7',9'-tetracis-Lycopene. Reaction R09658. No gene is listed for this step.
8) 7,9,7',9'-tetracis-Lycopene => Lycopene. Reaction R07512. No gene is listed for this step.
9) From the product of step 2: 15-cis-Phytoene => all-trans-Phytofluene. 15-cis-Phytoene + Acceptor <=> all-trans-Phytofluene + Reduced acceptor (R09692, EC 1.3.99.28, 1.3.99.29, 1.3.99.31). Catalysed by phytoene desaturase: crtI (SCAT_p0250).
10) all-trans-Phytofluene => all-trans-zeta-Carotene. all-trans-Phytofluene + Acceptor <=> all-trans-zeta-Carotene + Reduced acceptor (R04787, EC 1.3.99.28, 1.3.99.29, 1.3.99.31). Catalysed by phytoene desaturase: crtI.
11) all-trans-zeta-Carotene => all-trans-Neurosporene. all-trans-zeta-Carotene + Reduced acceptor + Oxygen <=> all-trans-Neurosporene + 2 H2O + Acceptor (R04798, EC 1.3.99.26, 1.3.99.28, 1.3.99.31). Catalysed by phytoene desaturase: crtI.
12) all-trans-Neurosporene => Lycopene. all-trans-Neurosporene + Reduced acceptor + Oxygen <=> Lycopene + Acceptor + 2 H2O (R04800, EC 1.3.99.26, 1.3.99.31). Catalysed by phytoene desaturase: crtI.

[Zeaxanthin biosynthesis, lycopene => beta-carotene => zeaxanthin (module M01045, partly present)]
1) Lycopene <=> gamma-Carotene (R05341, EC 5.5.1.19). Catalysed by lycopene beta-cyclase: crtY (SCAT_p0246).
2) gamma-Carotene <=> beta-Carotene (R03824, EC 5.5.1.19). Catalysed by lycopene beta-cyclase: crtY.
3) beta-Carotene => beta-Cryptoxanthin. Reaction R07558. No gene is listed for this step.
4) beta-Cryptoxanthin => Zeaxanthin. Reaction R07559. No gene is listed for this step.

[Further reactions]
  delta-Carotene <=> alpha-Carotene (R06962, EC 5.5.1.19). Catalysed by lycopene beta-cyclase: crtY.
  Prephytoene diphosphate => 15-cis-Phytoene. Prephytoene diphosphate <=> all-trans-Phytoene + Diphosphate (R07270, EC 2.5.1.32). Catalysed by 15-cis-phytoene synthase: crtB, sio, SCAT_p0595, SCAT_p0891.
  all-trans-Neurosporene <=> beta-Zeacarotene (R04801, EC 5.5.1.19). Catalysed by lycopene beta-cyclase: crtY.
  beta-Zeacarotene <=> 7,8-Dihydro-beta-carotene (R07856, EC 5.5.1.19). Catalysed by lycopene beta-cyclase: crtY.
  gamma-Carotene => Chlorobactene. gamma-Carotene + 2 Acceptor <=> Chlorobactene + 2 Reduced acceptor (R07541, EC 1.3.99.39). Catalysed by carotenoid phi-ring synthase / carotenoid chi-ring synthase: crtU (SCAT_p0247).
  beta-Carotene => beta-Isorenieratene. beta-Carotene + 2 Acceptor <=> beta-Isorenieratene + 2 Reduced acceptor (R07857, EC 1.3.99.39). Catalysed by carotenoid phi-ring synthase / carotenoid chi-ring synthase: crtU.
  beta-Isorenieratene => Isorenieratene. beta-Isorenieratene + 2 Acceptor <=> Isorenieratene + 2 Reduced acceptor (R07858, EC 1.3.99.39). Catalysed by carotenoid phi-ring synthase / carotenoid chi-ring synthase: crtU.

[Modules complete in this genome]
  Lycopene biosynthesis, geranylgeranyl-PP => lycopene (M00097)
